# Streptomycin biosynthesis - Paraclostridium sordellii
KEGG pathway psor00521
Organism: Paraclostridium sordellii (Prokaryotes > Bacteria > Clostridia > Paraclostridium)
Genes are placed on KEGG's reference pathway by orthology. The organism may not use every step.
Only part of this genome's gene assignments is listed here.
Class: Metabolism > Biosynthesis of other secondary metabolites

[Reactions]
* D-Glucose 1-phosphate <=> D-Glucose 6-phosphate (R08639, EC 5.4.2.2). Catalysed by phosphoglucomutase: RSJ16_15310.
* D-Glucose => D-Glucose 6-phosphate. ATP + D-Glucose <=> ADP + D-Glucose 6-phosphate (R00299, EC 2.7.1.2). Catalysed by glucokinase: RSJ16_15170.
